Organism: Thermopolyspora flexuosa. Proteins placed by automatic annotation (unreviewed entries).

Sub-pathway: 1,4-dihydroxy-2-naphthoate from chorismate
Step 2 of 7: 2-succinyl-5-enolpyruvyl-6-hydroxy-3-cyclohexene-1-carboxylic-acid synthase (EC 2.2.1.9). Genes: menD (FHX40_2298, A0A543IYD5)
  isochorismate + 2-oxoglutarate + H(+) = 5-enolpyruvoyl-6-hydroxy-2-succinyl-cyclohex-3-ene-1-carboxylate + CO2 [RHEA:25593]
Step 6 of 7: 1,4-dihydroxy-2-naphthoyl-CoA synthase (EC 4.1.3.36). Genes: menB (FHX40_2414, A0A543IYR1)
  2-succinylbenzoyl-CoA + H(+) = 1,4-dihydroxy-2-naphthoyl-CoA + H2O [RHEA:26562]

Not placed at a step:
Other members. Genes: FHX40_1181 (A0A543IV98)

Pathway: 1,4-dihydroxy-2-naphthoate biosynthesis (quinol/quinone metabolism) in Thermopolyspora flexuosa.
